A KEGG organism pathway
Organism: Gemmatimonas groenlandica (Prokaryotes > Bacteria > Gemmatimonadota > Gemmatimonas)
Derived from the reference map by orthology, which does not show that the pathway is active here.
Only part of this genome's gene assignments is listed here.

## Genes
- HKW67_17945: DNA-3-methyladenine glycosylase 2 family protein [K01247; EC 3.2.2.21]
- ligA (HKW67_10990): NAD-dependent DNA ligase LigA [K01972; EC 6.5.1.2]
- HKW67_10905: A/G-specific adenine glycosylase [K03575; EC 3.2.2.31]
- mug (HKW67_15875): double-stranded uracil-DNA glycosylase [K03649; EC 3.2.2.28]
- recJ (HKW67_04905): single-stranded-DNA-specific exonuclease RecJ [K07462; EC 3.1.-.-]
- mutM (HKW67_11610): formamidopyrimidine-DNA glycosylase [K10563; EC 3.2.2.23, 4.2.99.18]
- nth (HKW67_12405): endonuclease III [K10773; EC 3.2.2.-, 4.2.99.18]

This pathway is Base excision repair - Gemmatimonas groenlandica.
KEGG pathway ggr03410
Class: Genetic Information Processing > Replication and repair
